Organism: Dioscorea dumetorum
Source: MapMan bin assignment (PLAZA 5.0)

Genes assigned to this bin (2):
- DDU049G0246
- DDU469G0184

MapMan bin: Protein biosynthesis > ribosome biogenesis > large ribosomal subunit (LSU) > LSU proteome > component RPL7a
Identifier: 17.1.2.1.6
Parent bin: Protein biosynthesis > ribosome biogenesis > large ribosomal subunit (LSU) > LSU proteome
